UDP-alpha-D-xylose biosynthesis in Blastopirellula marina

Class: Nucleotide-sugar biosynthesis. Proteins placed by automatic annotation (unreviewed entries).

Other members. Genes: C5Y98_31060 (A0A2S8F291), C5Y98_25780 (A0A2S8F826), C5Y83_15850 (A0A2S8FRZ3), C5Y83_08910 (A0A2S8FV26), C5Y96_04240 (A0A2S8G3P4), C5Y96_00670 (A0A2S8GA16), C5Y93_11075 (A0A2S8GNV9), C5Y93_03750 (A0A2S8GRV7), C5Y93_01600 (A0A2S8GTK9)
